A KEGG organism pathway
Organism: Gordonia amarae (Prokaryotes > Bacteria > Actinomycetota > Gordonia)
Projected from a reference pathway through KEGG orthologs, so not all of it need apply to this organism.
Only part of this genome's gene assignments is listed here.

## Genes
- GII34_11440: NADP-dependent isocitrate dehydrogenase [K00031; EC 1.1.1.42]
- GII34_03960: acyl-CoA oxidase [K00232; EC 1.3.3.6]
- GII34_09220: hydroxymethylglutaryl-CoA lyase [K01640; EC 4.1.3.4]
- GII34_18035: CoA transferase [K01796; EC 5.1.99.4]
- GII34_07460: AMP-binding protein [K01897; EC 6.2.1.3]
- GII34_07505: AMP-binding protein [K01897; EC 6.2.1.3]
- GII34_08945: AMP-binding protein [K01897; EC 6.2.1.3]
- GII34_09135: AMP-binding protein [K01897; EC 6.2.1.3]
- GII34_09150: AMP-binding protein [K01897; EC 6.2.1.3]
- GII34_10170: AMP-binding protein [K01897; EC 6.2.1.3]
- GII34_14465: AMP-binding protein [K01897; EC 6.2.1.3]
- GII34_15110: AMP-binding protein [K01897; EC 6.2.1.3]
- GII34_17745: long-chain-fatty-acid--CoA ligase [K01897; EC 6.2.1.3]
- GII34_18650: AMP-binding protein [K01897; EC 6.2.1.3]
- GII34_21410: AMP-binding protein [K01897; EC 6.2.1.3]
- GII34_21885: AMP-binding protein [K01897; EC 6.2.1.3]
- nudC (GII34_17040): NAD(+) diphosphatase [K03426; EC 3.6.1.22]
- GII34_22900: superoxide dismutase [K04564; EC 1.15.1.1]
- GII34_03190: superoxide dismutase family protein [K04565; EC 1.15.1.1]

This pathway is Peroxisome - Gordonia amarae.
KEGG pathway gam04146
Class: Cellular Processes > Transport and catabolism
